Organism: Oceanotoga DSM 15011, genome GCF_025837015.1 (Thermotogota); 4 of 11 orthologous groups of one pathway present.

- Gdh, Glucose 1-dehydrogenase (COG1063; EC 1.1.1.47): OF820_RS00010 (WP_264149956.1, 345 aa), OF820_RS09265 (WP_264149466.1, 351 aa)
- GntF, Gluconate kinase (COG1070; EC 2.7.1.12): OF820_RS01610 (WP_264150141.1, 519 aa), OF820_RS09155 (WP_264149453.1, 492 aa), OF820_RS09255 (WP_264149465.1, 488 aa)
- Gad, Gluconate dehydratase (COG4948; EC 4.2.1.39): OF820_RS00085 (WP_109603927.1, 309 aa), OF820_RS07910 (WP_109604968.1, 352 aa)
- GarK, Glycerate 2-kinase (COG1929; EC 2.7.1.165): OF820_RS09730 (WP_264149538.1, 376 aa)
Not found in this genome: Gld (COG2303), Gnl (COG3386), GntK (COG3265), CutA (COG1529), CutB (COG1319), CutC (COG2080), GckA (COG2379)

Pathway or system: Non-phosphorylated Entner-Doudoroff pathway.
